Organism: Cenchrus purpureus
Source: MapMan bin assignment (PLAZA 5.0)

Genes assigned to this bin (5):
GWHGAORA025764 GWHGAORA025712 GWHGAORA020704 GWHGAORA020709 GWHGAORA061237

MapMan bin: Protein biosynthesis > translation initiation > Pre-Initiation Complex (PIC) module > eIF2 Met-tRNA binding factor activity > eIF2-GDP recycling complex (eIF2B) > component eIF2B-epsilon
Identifier: 17.4.1.2.3.5
Parent bin: Protein biosynthesis > translation initiation > Pre-Initiation Complex (PIC) module > eIF2 Met-tRNA binding factor activity > eIF2-GDP recycling complex (eIF2B)
